Organism: Eucalyptus grandis
Source: MapMan bin assignment (PLAZA 5.0)

Genes assigned to this bin (2):
- LOC104441687 (BTB/POZ domain-containing protein POB1)
- LOC104442145 (BTB/POZ domain-containing protein POB1)

MapMan bin: Protein homeostasis > ubiquitin-proteasome system > ubiquitin-fold protein conjugation > Cullin-based ubiquitylation complexes > CUL3-BTB E3 ubiquitin ligase complexes > BTB/POZ substrate adaptor activities > substate adaptor (LRB)
Identifier: 19.2.2.8.2.2.2
Parent bin: Protein homeostasis > ubiquitin-proteasome system > ubiquitin-fold protein conjugation > Cullin-based ubiquitylation complexes > CUL3-BTB E3 ubiquitin ligase complexes > BTB/POZ substrate adaptor activities
